ABC transporters - Cupriavidus basilensis
KEGG pathway cbw02010
Organism: Cupriavidus basilensis (Prokaryotes > Bacteria > Betaproteobacteria > Cupriavidus)
Genes are placed on KEGG's reference pathway by orthology. The organism may not use every step.
Class: Environmental Information Processing > Membrane transport

The ATP-binding cassette (ABC) transporters form one of the largest known protein families, and are widespread in bacteria, archaea, and eukaryotes. They couple ATP hydrolysis to active transport of a wide variety of substrates such as ions, sugars, lipids, sterols, peptides, proteins, and drugs. The structure of a prokaryotic ABC transporter usually consists of three components; typically two integral membrane proteins each having six transmembrane segments, two peripheral proteins that bind and hydrolyze ATP, and a periplasmic (or lipoprotein) substrate-binding protein. Many of the genes for the three components form operons as in fact observed in many bacterial and archaeal genomes. On the other hand, in a typical eukaryotic ABC transporter, the membrane spanning protein and the ATP-binding protein are fused, forming a multi-domain protein with the membrane-spanning domain (MSD) and the nucleotide-binding domain (NBD).

Interactions and regulation (reference wiring, genes placed by orthology)
* Key: -> activation, -| inhibition, => induced expression, =| repressed expression, --- binding, -+- dissociation, ..> indirect effect, -/- lost interaction, ... state change.
* Sulfate/Thiosulfate is linked to the complex of RR42_m2479 [cysA] + RR42_m2480 [cysW] + RR42_m2481 [cysU] (relation type not given)
* Orthophosphate is linked to the complex of RR42_m2731 [pstB] + RR42_m2732 [pstA] + RR42_m2733 [pstC] + RR42_m2734 [pstS]/RR42_s1428 [pstS]/RR42_s3094 [pstS] (relation type not given)
* Tungstate is linked to the complex of RR42_m3513 [tupC] + RR42_m3512 [tupB] + RR42_m1106 [tupA] (relation type not given)
* Nitrate/Nitrite/Cyanate is linked to the complex of RR42_m0397 [nrtC] + RR42_m0398 [nrtB] + RR42_m0399 [nrtA] (relation type not given)
* L-Lysine/L-Arginine/L-Ornithine is linked to the complex of RR42_s1850 [argT] + RR42_s1851 [hisQ] + RR42_s1852 [hisM] + RR42_s1853 [hisP] (relation type not given)
* Orthophosphoric monoester is linked to the complex of RR42_m2037 [phnC]/RR42_s1505 [phnC] + RR42_m2035 [phnE]/RR42_m2036 [phnE]/RR42_s1507 [phnE] + RR42_m2038 [phnD]/RR42_s1506 [phnD] (relation type not given)
* L-Histidine is linked to the complex of RR42_s1853 [hisP] + RR42_s1851 [hisQ] + RR42_s1852 [hisM] (relation type not given)
* Taurine is linked to the complex of RR42_s2698 [tauB] + RR42_s2697 [tauC] + RR42_s2699 [tauA] (relation type not given)
* Alkanesulfonate is linked to the complex of RR42_m2485 [ssuB] group (RR42_m2485 [ssuB], RR42_m2683 [ssuB], RR42_m4062 [ssuB], RR42_s1635 [ssuB], RR42_s1831 [ssuB], RR42_s2455 [ssuB], RR42_s2463 [ssuB]) + RR42_m2486 [ssuC] group (RR42_m2486 [ssuC], RR42_m2682 [ssuC], RR42_m4061 [ssuC], RR42_s1636 [ssuC], RR42_s1832 [ssuC], RR42_s2454 [ssuC], RR42_s2461 [ssuC], RR42_s2462 [ssuC]) + RR42_m2684 [ssuA] group (RR42_m2684 [ssuA], RR42_m4063 [ssuA], RR42_s1224 [ssuA], RR42_s1637 [ssuA], RR42_s1829 [ssuA], RR42_s1830 [ssuA], RR42_s2456 [ssuA], RR42_s2460 [ssuA], RR42_s2475 [ssuA]) (relation type not given)
* L-Glutamate/L-Aspartate is linked to the complex of RR42_m0533 [gltL] + RR42_m0531 [gltJ] + RR42_m0532 [gltK] + RR42_m0530 [gltI] group (RR42_m0530 [gltI], RR42_m0908 [gltI], RR42_m1574 [gltI], RR42_s1245 [gltI]) (relation type not given)
* Lipo-oligosaccharide is linked to the complex of RR42_m2902 [nodI] + RR42_m2903 [nodJ] (relation type not given)
* Fe3+ is linked to the complex of RR42_m0900 [afuC]/RR42_s3448 [afuC] + RR42_m0899 [afuB]/RR42_s3447 [afuB] + RR42_m0897 [afuA]/RR42_m4207 [afuA]/RR42_s3446 [afuA] (relation type not given)
* Molybdate is linked to the complex of RR42_m0790 [modC] + RR42_m0791 [modB] + RR42_m0792 [modA]/RR42_s1628 [modA] (relation type not given)
* L-Cystine is linked to the complex of RR42_m0910 [tcyB] + RR42_m0909 [tcyA]/RR42_m3351 [tcyA] (relation type not given)
* Lipoprotein is linked to the complex of RR42_m1262 [lolD] + RR42_m1261 [lolC_E_F] (relation type not given)
* Lipopolysaccharide is linked to the complex of RR42_m0429 [lptB] + RR42_m3308 [lptG] + RR42_m3307 [lptF] (relation type not given)
* Maltose/Maltodextrin is linked to RR42_m3782 [msmX]/RR42_s0430 [msmX] (relation type not given)
* Betaine/Choline/L-Proline is linked to the complex of RR42_m0999 [opuA] + RR42_m0996 [opuBD]/RR42_m0998 [opuBD] + RR42_m0997 [opuC]/RR42_m2175 [opuC] (relation type not given)
* Galactose oligosaccharide/Cyclomaltodextrin/Maltodextrin is linked to RR42_m3782 [msmX]/RR42_s0430 [msmX] (relation type not given)
* L-Valine/L-Leucine/L-Isoleucine is linked to the complex of RR42_m0035 [livF] group (RR42_m0035 [livF], RR42_m1527 [livF], RR42_m2088 [livF], RR42_m2243 [livF], RR42_m2527 [livF], RR42_m2925 [livF], RR42_m3452 [livF], RR42_m4120 [livF], RR42_m4130 [livF], RR42_s0202 [livF], RR42_s0864 [livF], RR42_s0933 [livF], RR42_s1165 [livF], RR42_s1659 [livF], RR42_s1811 [livF], RR42_s2685 [livF], RR42_s2941 [livF]) + RR42_m4121 [livG] group (RR42_m4121 [livG], RR42_m0034 [livG], RR42_m0331 [livG], RR42_m1526 [livG], RR42_m2089 [livG], RR42_m2244 [livG], RR42_m2528 [livG], RR42_m2926 [livG], RR42_m3453 [livG], RR42_m4131 [livG], RR42_s0203 [livG], RR42_s0865 [livG], RR42_s0932 [livG], RR42_s1166 [livG], RR42_s1658 [livG], RR42_s1810 [livG], RR42_s2684 [livG], RR42_s2940 [livG]) + RR42_m0333 [livM] group (RR42_m0333 [livM], RR42_m1525 [livM], RR42_m2090 [livM], RR42_m2245 [livM], RR42_m2525 [livM], RR42_m2927 [livM], RR42_m3454 [livM], RR42_m4127 [livM], RR42_s0204 [livM], RR42_s0866 [livM], RR42_s0935 [livM], RR42_s1163 [livM], RR42_s1657 [livM], RR42_s1809 [livM], RR42_s2687 [livM], RR42_s2939 [livM]) + RR42_m0032 [livH] group (RR42_m0032 [livH], RR42_m0332 [livH], RR42_m1524 [livH], RR42_m2091 [livH], RR42_m2246 [livH], RR42_m2526 [livH], RR42_m2928 [livH], RR42_m3455 [livH], RR42_m4122 [livH], RR42_m4128 [livH], RR42_s0205 [livH], RR42_s0867 [livH], RR42_s0934 [livH], RR42_s1164 [livH], RR42_s1656 [livH], RR42_s1808 [livH], RR42_s2686 [livH], RR42_s2938 [livH]) + RR42_m0031 [livK] group (RR42_m0031 [livK], RR42_m0334 [livK], RR42_m0669 [livK], RR42_m1131 [livK], RR42_m1523 [livK], RR42_m2092 [livK], RR42_m2247 [livK], RR42_m2529 [livK], RR42_m2929 [livK], RR42_m3425 [livK], RR42_m3456 [livK], RR42_m3699 [livK], RR42_m4096 [livK], RR42_m4123 [livK], RR42_m4129 [livK], RR42_s0206 [livK], RR42_s0353 [livK], RR42_s0868 [livK], RR42_s0931 [livK], RR42_s1167 [livK], RR42_s1661 [livK], RR42_s1814 [livK], RR42_s2683 [livK], RR42_s2942 [livK], RR42_s3404 [livK]) (relation type not given)
* Melibiose/Raffinose/Isomaltotriose is linked to RR42_m3782 [msmX]/RR42_s0430 [msmX] (relation type not given)
* Mannitol/D-Sorbitol is linked to RR42_m3782 [msmX]/RR42_s0430 [msmX] (relation type not given)
* D-Methionine is linked to the complex of RR42_m0943 [metN] + RR42_m0944 [metI] + RR42_m0627 [metQ] group (RR42_m0627 [metQ], RR42_m0945 [metQ], RR42_s1605 [metQ], RR42_s2477 [metQ]) (relation type not given)
* Urea is linked to the complex of RR42_m1167 [urtE] + RR42_m1166 [urtD] + RR42_m1165 [urtC] + RR42_m1164 [urtB] + RR42_m1163 [urtA] (relation type not given)
* Sucrose/Maltose/alpha,alpha-Trehalose is linked to RR42_m3782 [msmX]/RR42_s0430 [msmX] (relation type not given)
* Glutathione is linked to the complex of RR42_m2427 [gsiA] + RR42_m2424 [gsiD] + RR42_m2425 [gsiC] + RR42_m2426 [gsiB] (relation type not given)
* Cellobiose is linked to RR42_m3782 [msmX]/RR42_s0430 [msmX] (relation type not given)
* alpha-1,5-L-Arabinobiose/alpha-1,5-L-Arabinotriose/alpha-1,5-L-Arabinotetraose is linked to RR42_m3782 [msmX]/RR42_s0430 [msmX] (relation type not given)
* Chitobiose is linked to RR42_m3782 [msmX]/RR42_s0430 [msmX] (relation type not given)
* Phospholipid is linked to the complex of RR42_m0134 [mlaF]/RR42_m3852 [mlaF] + RR42_m0135 [mlaE]/RR42_m3851 [mlaE] + RR42_m3848 [mlaC] group (RR42_m3848 [mlaC], RR42_s0342 [mlaC], RR42_s1609 [mlaC], RR42_s2394 [mlaC]) + RR42_m0133 [mlaD]/RR42_m3850 [mlaD] + RR42_m3847 [mlaB] (relation type not given)
* D-Glucose/D-Mannose is linked to RR42_m3782 [msmX]/RR42_s0430 [msmX] (relation type not given)
* Adenosine/Inosine/Uridine is linked to the complex of RR42_m0991 [bmpA]/RR42_s2090 [bmpA] + RR42_m0992 [nupC]/RR42_s2087 [nupC] + RR42_m0994 [nupA]/RR42_s2089 [nupA] + RR42_m0993 [nupB]/RR42_s2088 [nupB] (relation type not given)
* AI-2/D-Ribose/D-Xylose is linked to the complex of RR42_m0691 [rbsA]/RR42_s2534 [rbsA] + RR42_m0692 [rbsC]/RR42_s2532 [rbsC]/RR42_s2533 [rbsC] + RR42_m0693 [rbsB]/RR42_s2531 [rbsB] (relation type not given)
* sn-Glycerol 3-phosphate is linked to the complex of RR42_m2624 [ugpC] + RR42_m2625 [ugpE] + RR42_m2626 [ugpA] + RR42_m2627 [ugpB] (relation type not given)
* Glycerol is linked to the complex of RR42_m2800 [glpS] + RR42_m2797 [glpQ] + RR42_m2798 [glpP] + RR42_m2795 [glpV] + RR42_m2799 [glpT] (relation type not given)

Genes
* RR42_m2488: Sulfate and thiosulfate binding protein CysP [K23163]
* RR42_m2481: Sulfate transport system permease protein CysT [K02046]
* RR42_m2480: Sulfate transport system permease protein CysW [K02047]
* RR42_m2479: Sulfate and thiosulfate import ATP-binding protein CysA [K02045; EC 7.3.2.3]
* RR42_m1106: ABC-type tungstate transport system, periplasmic binding protein [K05772]
* RR42_m3512: ABC-type tungstate transport system, permease protein [K05773]
* RR42_m3513: ABC-type tungstate transport system, ATP-binding protein [K06857; EC 7.3.2.6]
* RR42_m0399: Nitrate ABC transporter, nitrate-binding protein [K15576]
* RR42_m0398: Cyanate ABC transporter, permease protein [K15577]
* RR42_m0397: Nitrate ABC transporter, ATP-binding protein [K15578; EC 7.3.2.4]
* RR42_s2699: Taurine-binding periplasmic protein TauA [K15551]
* RR42_s2697: Taurine transport system permease protein TauC [K15552]
* RR42_s2698: Taurine transport ATP-binding protein TauB [K10831; EC 7.6.2.7]
* RR42_m2684: Hydroxymethylpyrimidine ABC transporter, substrate-binding component [K15553]
* RR42_m4063: ABC-type nitrate/sulfonate/bicarbonate transport systems, periplasmic components [K15553]
* RR42_s1224: ABC-type nitrate/sulfonate/bicarbonate transport systems, periplasmic components [K15553]
* RR42_s1637: ABC-type nitrate/sulfonate/bicarbonate transport systems, periplasmic components [K15553]
* RR42_s1829: ABC-type nitrate/sulfonate/bicarbonate transport systems, periplasmic components [K15553]
* RR42_s1830: ABC-type nitrate/sulfonate/bicarbonate transport systems, periplasmic components [K15553]
* RR42_s2456: Taurine-binding periplasmic protein TauA [K15553]
* RR42_s2460: Alkanesulfonates-binding protein [K15553]
* RR42_s2475: ABC-type nitrate/sulfonate/bicarbonate transport systems, periplasmic components [K15553]
* RR42_m2486: Alkanesulfonates transport system permease protein [K15554]
* RR42_m2682: Hydroxymethylpyrimidine ABC transporter, transmembrane component [K15554]
* RR42_m4061: Alkanesulfonates transport system permease protein [K15554]
* RR42_s1636: Alkanesulfonates transport system permease protein [K15554]
* RR42_s1832: Alkanesulfonates transport system permease protein [K15554]
* RR42_s2454: Taurine transport system permease protein TauC [K15554]
* RR42_s2461: Alkanesulfonates transport system permease protein [K15554]
* RR42_s2462: Alkanesulfonates transport system permease protein [K15554]
* RR42_m2485: Alkanesulfonates ABC transporter ATP-binding protein [K15555; EC 7.6.2.14]
* RR42_m2683: ABC-type nitrate/sulfonate/bicarbonate transport system, ATPase component [K15555; EC 7.6.2.14]
* RR42_m4062: ABC-type nitrate/sulfonate/bicarbonate transport system, ATPase component [K15555; EC 7.6.2.14]
* RR42_s1635: Alkanesulfonates ABC transporter ATP-binding protein [K15555; EC 7.6.2.14]
* RR42_s1831: ABC-type nitrate/sulfonate/bicarbonate transport system, ATPase component [K15555; EC 7.6.2.14]
* RR42_s2455: Taurine transport ATP-binding protein TauB [K15555; EC 7.6.2.14]
* RR42_s2463: Alkanesulfonates ABC transporter ATP-binding protein [K15555; EC 7.6.2.14]
* RR42_m0792: Molybdenum ABC transporter, periplasmic molybdenum-binding protein ModA [K02020]
* RR42_s1628: putative ABC transport system, periplasmic component [K02020]
* RR42_m0791: Molybdenum transport system permease protein ModB [K02018]
* RR42_m0790: Molybdenum transport ATP-binding protein ModC [K02017; EC 7.3.2.5]
* RR42_m0897: Ferric iron ABC transporter, iron-binding protein [K02012]
* RR42_m4207: Periplasmic iron-binding protein [K02012]
* RR42_s3446: Ferric iron ABC transporter, iron-binding protein [K02012]
* RR42_m0899: Ferric iron ABC transporter, permease protein [K02011]
* RR42_s3447: Ferric iron ABC transporter, permease protein [K02011]
* RR42_m0900: Ferric iron ABC transporter, ATP-binding protein [K02010; EC 7.2.2.7]
* RR42_s3448: Ferric iron ABC transporter, ATP-binding protein [K02010; EC 7.2.2.7]
* RR42_m0997: Glycine betaine/L-proline ABC transporter, periplasmic substrate-binding protein [K05845]
* RR42_m2175: L-proline glycine betaine binding ABC transporter protein ProX [K05845]
* RR42_m0996: L-proline glycine betaine ABC transport system permease protein ProW [K05846]
* RR42_m0998: Putative binding-protein-dependent transport system [K05846]
* RR42_m0999: L-proline glycine betaine ABC transport system permease protein ProV [K05847; EC 7.6.2.9]
* RR42_m3782: Maltose/maltodextrin transport ATP-binding protein MalK [K10112; EC 7.5.2.-]
* RR42_s0430: Glycerol-3-phosphate ABC transporter, ATP-binding protein UgpC [K10112; EC 7.5.2.-]
* RR42_m3848: putative ABC transporter, auxiliary component YrbC [K07323]
* RR42_s0342: putative ABC transporter, auxiliary component YrbC [K07323]
* RR42_s1609: putative ABC transporter, auxiliary component YrbC [K07323]
* RR42_s2394: putative ABC transporter, auxiliary component YrbC [K07323]
* RR42_m0133: ABC-type transport system involved in resistance to organic solvents, periplasmic component [K02067]
* RR42_m3850: putative ABC transporter, periplasmic component YrbD [K02067]
* RR42_m0135: ABC-type transport system involved in resistance to organic solvents, permease component USSDB6A [K02066]
* RR42_m3851: putative ABC transporter, permease component YrbE [K02066]
* RR42_m3847: Anti-anti-sigma regulatory factor (antagonist of anti-sigma factor) [K07122]
* RR42_m0134: Methionine ABC transporter ATP-binding protein [K02065]
* RR42_m3852: putative ABC transporter, ATP-binding protein YrbF [K02065]
* RR42_m0991: Nucleoside ABC transporter, periplasmic nucleoside-binding protein [K07335]
* RR42_s2090: Nucleoside ABC transporter, periplasmic nucleoside-binding protein [K07335]
* RR42_m0993: Nucleoside ABC transporter, permease protein 1 [K23535]
* RR42_s2088: Nucleoside ABC transporter, permease protein 1 [K23535]
* RR42_m0992: Nucleoside ABC transporter, permease protein 2 [K23536]
* RR42_s2087: Nucleoside ABC transporter, permease protein 2 [K23536]
* RR42_m0994: ABC transporter ATP-binding protein [K23537]
* RR42_s2089: ABC transporter ATP-binding protein [K23537]
* RR42_m0693: Xylose ABC transporter, periplasmic xylose-binding protein XylF [K10439]
* RR42_s2531: Ribose ABC transport system, periplasmic ribose-binding protein RbsB [K10439]
* RR42_m0692: Ribose ABC transport system, permease protein RbsC [K10440]
* RR42_s2532: Ribose ABC transport system, permease protein RbsC [K10440]
* RR42_s2533: Sugar ABC transporter permease protein [K10440]
* RR42_m0691: ABC-type sugar transport system, ATP-binding protein [K10441; EC 7.5.2.7]
* RR42_s2534: Ribose ABC transport system, ATP-binding protein RbsA [K10441; EC 7.5.2.7]
* RR42_m2795: Glycerol-3-phosphate ABC transporter, permease protein UgpA [K17321]
* RR42_m2798: Glycerol-3-phosphate ABC transporter, permease protein UgpA [K17322]
* RR42_m2797: Glycerol-3-phosphate ABC transporter, permease protein UgpE [K17323]
* RR42_m2800: Glycerol-3-phosphate ABC transporter, ATP-binding protein UgpC [K17324]
* RR42_m2799: Glycerol-3-phosphate ABC transporter, ATP-binding protein UgpC [K17325]
* RR42_m2627: Glycerol-3-phosphate ABC transporter, periplasmic glycerol-3-phosphate-binding protein [K05813]
* RR42_m2626: Glycerol-3-phosphate ABC transporter, permease protein UgpA [K05814]
* RR42_m2625: Glycerol-3-phosphate ABC transporter, permease protein UgpE [K05815]
* RR42_m2624: Glycerol-3-phosphate ABC transporter, ATP-binding protein UgpC [K05816; EC 7.6.2.10]
* RR42_m2734: Phosphate ABC transporter, periplasmic phosphate-binding protein PstS [K02040]
* RR42_s1428: Phosphate ABC transporter, periplasmic phosphate-binding protein PstS [K02040]
* RR42_s3094: Phosphate ABC transporter, periplasmic phosphate-binding protein PstS [K02040]
* RR42_m2733: Phosphate transport system permease protein PstC [K02037]
* RR42_m2732: Phosphate transport system permease protein PstA [K02038]
* RR42_m2731: Phosphate transport ATP-binding protein PstB [K02036; EC 7.3.2.1]
* RR42_m2038: Phosphonate ABC transporter phosphate-binding periplasmic component [K02044]
* RR42_s1506: Phosphonate ABC transporter phosphate-binding periplasmic component [K02044]
* RR42_m2035: Phosphonate ABC transporter permease protein phnE1 [K02042]
* RR42_m2036: Phosphonate ABC transporter permease protein phnE2 [K02042]
* RR42_s1507: Phosphonate ABC transporter permease protein phnE [K02042]
* RR42_m2037: Phosphonate ABC transporter ATP-binding protein [K02041; EC 7.3.2.2]
* RR42_s1505: Phosphonate ABC transporter ATP-binding protein [K02041; EC 7.3.2.2]
* RR42_s1850: Lysine-arginine-ornithine-binding periplasmic protein precursor [K10013]
* RR42_s1852: Histidine ABC transporter, permease protein HisM [K10015]
* RR42_s1851: Histidine ABC transporter, permease protein HisQ [K10016]
* RR42_s1853: Histidine ABC transporter, ATP-binding protein HisP [K10017; EC 7.4.2.1]
* RR42_m0530: Glutamate Aspartate periplasmic binding protein precursor GltI [K10001]
* RR42_m0908: Glutamate Aspartate periplasmic binding protein precursor GltI [K10001]
* RR42_m1574: Glutamate/aspartate periplasmic binding protein precursor [K10001]
* RR42_s1245: Glutamate Aspartate periplasmic binding protein precursor GltI [K10001]
* RR42_m0532: Glutamate Aspartate transport system permease protein GltK [K10002]
* RR42_m0531: Glutamate Aspartate transport system permease protein GltJ [K10003]
* RR42_m0533: Glutamate Aspartate transport ATP-binding protein GltL [K10004; EC 7.4.2.1]
* RR42_m0909: Cystine ABC transporter, periplasmic cystine-binding protein FliY [K02424]
* RR42_m3351: Amino acid ABC transporter, periplasmic amino acid-binding protein [K02424]
* RR42_m0910: Amino acid ABC transporter, permease protein [K10009]
* RR42_m0031: Branched-chain amino acid ABC transporter, amino acid-binding protein [K01999]
* RR42_m0334: Leucine-, isoleucine-, valine-, threonine-, and alanine-binding protein [K01999]
* RR42_m0669: Leucine-, isoleucine-, valine-, threonine-, and alanine-binding protein [K01999]
* RR42_m1131: Leucine-, isoleucine-, valine-, threonine-, and alanine-binding protein [K01999]
* RR42_m1523: Benzoate transport, extracellular ligand-binding receptor [K01999]
* RR42_m2092: ABC transporter substrate-binding protein [K01999]
* RR42_m2247: Branched-chain amino acid ABC transporter, amino acid-binding protein [K01999]
* RR42_m2529: Benzoate transport, extracellular ligand-binding receptor [K01999]
* RR42_m2929: Branched-chain amino acid ABC transporter, amino acid-binding protein [K01999]
* RR42_m3425: Leucine-, isoleucine-, valine-, threonine-, and alanine-binding protein [K01999]
* RR42_m3456: hypothetical protein [K01999]
* RR42_m3699: Branched-chain amino acid ABC transporter, amino acid-binding protein [K01999]
* RR42_m4096: Leucine-, isoleucine-, valine-, threonine-, and alanine-binding protein [K01999]
* RR42_m4123: Leucine-, isoleucine-, valine-, threonine-, and alanine-binding protein [K01999]
* RR42_m4129: Leucine-, isoleucine-, valine-, threonine-, and alanine-binding protein [K01999]
* RR42_s0206: Leucine-, isoleucine-, valine-, threonine-, and alanine-binding protein [K01999]
* RR42_s0353: Leucine-, isoleucine-, valine-, threonine-, and alanine-binding protein [K01999]
* RR42_s0868: Branched-chain amino acid ABC transporter, amino acid-binding protein [K01999]
* RR42_s0931: Leucine-, isoleucine-, valine-, threonine-, and alanine-binding protein [K01999]
* RR42_s1167: Leucine-, isoleucine-, valine-, threonine-, and alanine-binding protein [K01999]
* RR42_s1661: ABC transporter substrate-binding protein [K01999]
* RR42_s1814: Branched-chain amino acid ABC transporter, amino acid-binding protein [K01999]
* RR42_s2683: ABC transporter, substrate binding protein [K01999]
* RR42_s2942: Branched-chain amino acid ABC transporter, amino acid-binding protein [K01999]
* RR42_s3404: Leucine-, isoleucine-, valine-, threonine-, and alanine-binding protein [K01999]
* RR42_m0032: High-affinity branched-chain amino acid transport system permease protein LivH [K01997]
* RR42_m0332: High-affinity branched-chain amino acid transport system permease protein LivH [K01997]
* RR42_m1524: Benzoate transport, inner-membrane translocator [K01997]
* RR42_m2091: High-affinity branched-chain amino acid transport system permease protein LivH [K01997]
* RR42_m2246: High-affinity branched-chain amino acid transport system permease protein LivH [K01997]
* RR42_m2526: High-affinity branched-chain amino acid transport system permease protein LivH [K01997]
* RR42_m2928: High-affinity branched-chain amino acid transport system permease protein LivH [K01997]
* RR42_m3455: High-affinity branched-chain amino acid transport system permease protein LivH [K01997]
* RR42_m4122: High-affinity branched-chain amino acid transport system permease protein LivH [K01997]
* RR42_m4128: High-affinity branched-chain amino acid transport system permease protein LivH [K01997]
* RR42_s0205: High-affinity branched-chain amino acid transport system permease protein LivH [K01997]
* RR42_s0867: High-affinity branched-chain amino acid transport system permease protein LivH [K01997]
* RR42_s0934: High-affinity branched-chain amino acid transport system permease protein LivH [K01997]
* RR42_s1164: High-affinity branched-chain amino acid transport system permease protein LivH [K01997]
* RR42_s1656: High-affinity branched-chain amino acid transport system permease protein LivH [K01997]
* RR42_s1808: High-affinity branched-chain amino acid transport system permease protein LivH [K01997]
* RR42_s2686: High-affinity branched-chain amino acid transport system permease protein LivH [K01997]
* RR42_s2938: High-affinity branched-chain amino acid transport system permease protein LivH [K01997]
* RR42_m0333: Branched-chain amino acid transport system permease protein LivM [K01998]
* RR42_m1525: Benzoate transport, inner-membrane translocator precursor [K01998]
* RR42_m2090: Branched-chain amino acid transport system permease protein LivM [K01998]
* RR42_m2245: Branched-chain amino acid transport system permease protein LivM [K01998]
* RR42_m2525: Branched-chain amino acid transport system permease protein LivM [K01998]
* RR42_m2927: Branched-chain amino acid transport system permease protein LivM [K01998]
* RR42_m3454: Branched-chain amino acid transport system permease protein LivM [K01998]
* RR42_m4121: Branched-chain amino acid transport ATP-binding protein LivG [K01995]
* RR42_m4127: Branched-chain amino acid transport system permease protein LivM [K01998]
* RR42_s0204: Branched-chain amino acid transport system permease protein LivM [K01998]
* RR42_s0866: Branched-chain amino acid transport system permease protein LivM [K01998]
* RR42_s0935: Branched-chain amino acid transport system permease protein LivM [K01998]
* RR42_s1163: Branched-chain amino acid transport system permease protein LivM [K01998]
* RR42_s1657: Branched-chain amino acid transport system permease protein LivM [K01998]
* RR42_s1809: Branched-chain amino acid transport system permease protein LivM [K01998]
* RR42_s2687: Branched-chain amino acid transport system permease protein LivM [K01998]
* RR42_s2939: Branched-chain amino acid transport system permease protein LivM [K01998]
* RR42_m0034: Branched-chain amino acid transport ATP-binding protein LivG [K01995]
* RR42_m0331: Branched-chain amino acid transport ATP-binding protein LivG [K01995]
* RR42_m1526: Benzoate transport, ATPase component [K01995]
* RR42_m2089: Branched-chain amino acid transport ATP-binding protein LivG [K01995]
* RR42_m2244: Branched-chain amino acid transport ATP-binding protein LivG [K01995]
* RR42_m2528: Benzoate transport, ATPase component [K01995]
* RR42_m2926: Branched-chain amino acid transport ATP-binding protein LivG [K01995]
* RR42_m3453: Branched-chain amino acid transport ATP-binding protein LivG [K01995]
* RR42_m4131: Urea ABC transporter, ATPase protein UrtD [K01995]
* RR42_s0203: Branched-chain amino acid transport ATP-binding protein LivG [K01995]
* RR42_s0865: Branched-chain amino acid transport ATP-binding protein LivG [K01995]
* RR42_s0932: Branched-chain amino acid transport ATP-binding protein LivG [K01995]
* RR42_s1166: Branched-chain amino acid transport ATP-binding protein LivG [K01995]
* RR42_s1658: Nucleoside ABC transporter, permease protein 1 [K01995]
* RR42_s1810: Branched-chain amino acid transport ATP-binding protein LivG [K01995]
* RR42_s2684: ABC transporter ATP-binding protein [K01995]
* RR42_s2940: Branched-chain amino acid transport ATP-binding protein LivG [K01995]
* RR42_m0035: Branched-chain amino acid transport ATP-binding protein LivF [K01996]
* RR42_m1527: Benzoate transport, ATP binding protein [K01996]
* RR42_m2088: Branched-chain amino acid transport ATP-binding protein LivF [K01996]
* RR42_m2243: Branched-chain amino acid transport ATP-binding protein LivF [K01996]
* RR42_m2527: Branched-chain amino acid transport ATP-binding protein LivF [K01996]
* RR42_m2925: Branched-chain amino acid transport ATP-binding protein LivF [K01996]
* RR42_m3452: Branched-chain amino acid transport ATP-binding protein LivF [K01996]
* RR42_m4120: Branched-chain amino acid transport ATP-binding protein LivF [K01996]
* RR42_m4130: Branched-chain amino acid transport ATP-binding protein LivF [K01996]
* RR42_s0202: Branched-chain amino acid transport ATP-binding protein LivF [K01996]
* RR42_s0864: Branched-chain amino acid transport ATP-binding protein LivF [K01996]
* RR42_s0933: Branched-chain amino acid transport ATP-binding protein LivF [K01996]
* RR42_s1165: Branched-chain amino acid transport ATP-binding protein LivF [K01996]
* RR42_s1659: Branched-chain amino acid transport ATP-binding protein LivF [K01996]
* RR42_s1811: Branched-chain amino acid transport ATP-binding protein LivF [K01996]
* RR42_s2685: Branched-chain amino acid transport ATP-binding protein LivF [K01996]
* RR42_s2941: Branched-chain amino acid transport ATP-binding protein LivF [K01996]
* RR42_m0627: Methionine ABC transporter substrate-binding protein [K02073]
* RR42_m0945: Methionine ABC transporter substrate-binding protein [K02073]
* RR42_s1605: Methionine ABC transporter substrate-binding protein [K02073]
* RR42_s2477: Methionine ABC transporter substrate-binding protein [K02073]
* RR42_m0944: Methionine ABC transporter permease protein [K02072]
* RR42_m0943: Methionine ABC transporter ATP-binding protein [K02071]
* RR42_m1163: Urea ABC transporter, urea binding protein [K11959]
* RR42_m1164: Urea ABC transporter, permease protein UrtB [K11960]
* RR42_m1165: Urea ABC transporter, permease protein UrtC [K11961]
* RR42_m1166: Urea ABC transporter, ATPase protein UrtD [K11962]
* RR42_m1167: Urea ABC transporter, ATPase protein UrtE [K11963]
* RR42_m2426: Dipeptide-binding ABC transporter, periplasmic substrate-binding component [K13889]
* RR42_m2425: Dipeptide transport system permease protein DppB [K13890]
* RR42_m2424: Dipeptide transport system permease protein DppC [K13891]
* RR42_m2427: Dipeptide transport ATP-binding protein DppD [K13892]
* RR42_m2715: ABC transporter, periplasmic substrate-binding protein [K13893]
* RR42_m2714: Oligopeptide transport system permease protein OppB [K13894]
* RR42_m2713: Oligopeptide transport system permease protein OppC [K13895]
* RR42_m2712: Oligopeptide transport system permease protein OppB [K13896]
* RR42_m2903: ABC-type multidrug transport system, permease component [K09694]
* RR42_m2902: Nodulation ABC transporter, NodI [K09695]
* RR42_m1261: Lipoprotein releasing system transmembrane protein LolC [K09808]
* RR42_m1262: Lipoprotein releasing system ATP-binding protein LolD [K09810; EC 7.6.2.-]
* RR42_m3307: putative permease [K07091]
* RR42_m3308: putative Permease [K11720]
* RR42_m0429: Lipopolysaccharide ABC transporter, ATP-binding protein LptB [K06861; EC 7.5.2.5]
* RR42_m0966: Lipid A export ATP-binding/permease protein MsbA [K11085; EC 7.5.2.6]
* RR42_m2573: ABC-type bacteriocin/lantibiotic exporter, contains an N-terminal double-glycine peptidase domain [K11004]
* RR42_m0522: Lipid A export ATP-binding/permease protein MsbA [K24821]
* RR42_m2975: Lipid A export ATP-binding/permease protein MsbA [K18893]
* RR42_m2905: Macrolide export ATP-binding/permease protein MacB [K05685; EC 7.6.2.-]
* RR42_s1153: Macrolide export ATP-binding/permease protein MacB [K05685; EC 7.6.2.-]
* RR42_m0491: ABC transporter, fused ATPase and inner membrane subunits [K02471]
